Folate metabolism in Photobacterium angustum S14
Subsystem of AGORA2 Photobacterium angustum S14, a genome-scale metabolic model of Photobacterium angustum S14, version 2.01. It holds 21 reactions and 17 genes.
Reactions are grouped by the subsystem they have in other AGORA2 strains.

1. 4-amino-4-deoxychorismate synthase, EC 2.6.1.85
   chorismate + L-glutamine => 4-amino-4-deoxychorismate + L-glutamate  (cytoplasm)
   Genes: Photobacterium_angustum_S14__.RAST.CDS.159 or Photobacterium_angustum_S14__.RAST.CDS.1312 or Photobacterium_angustum_S14__.RAST.CDS.1388

2. 4-aminobenzoate synthase, EC 4.1.3.38
   4-amino-4-deoxychorismate => 4-Aminobenzoate + proton + Pyruvate  (cytoplasm)
   Genes: Photobacterium_angustum_S14__.RAST.CDS.2277

3. dihydropteroate synthase, EC 2.5.1.15
   2-Amino-4-hydroxy-6-hydroxymethyl-7,8-dihydropteridine + 4-Aminobenzoate => Dihydropteroate + Water  (cytoplasm)
   Genes: Photobacterium_angustum_S14__.RAST.CDS.2699

4. dihydrofolate synthase, EC 6.3.2.12
   ATP + Dihydropteroate + L-glutamate => ADP + 7,8-Dihydrofolate + proton + hydrogenphosphate  (cytoplasm)
   Genes: Photobacterium_angustum_S14__.RAST.CDS.2493 and Photobacterium_angustum_S14__.RAST.CDS.2493

5. dihydrofolate reductase, EC 1.5.1.3
   7,8-Dihydrofolate + Nicotinamide adenine dinucleotide phosphate <=> Folate + Nicotinamide adenine dinucleotide phosphate - reduced  (cytoplasm)
   Genes: Photobacterium_angustum_S14__.RAST.CDS.2884

6. Dihydrofolate Reductase, EC 1.5.1.3
   7,8-Dihydrofolate + proton + Nicotinamide adenine dinucleotide phosphate - reduced <=> Nicotinamide adenine dinucleotide phosphate + 5,6,7,8-Tetrahydrofolate  (cytoplasm)
   Genes: Photobacterium_angustum_S14__.RAST.CDS.2884

7. TetrahydrofolateL-glutamate gamma-ligase (ADP-forming), EC 6.3.2.17
   ATP + L-glutamate + 5,6,7,8-Tetrahydrofolate => ADP + proton + hydrogenphosphate + Tetrahydrofolyl-[Glu](2)  (cytoplasm)
   Genes: Photobacterium_angustum_S14__.RAST.CDS.2493 and Photobacterium_angustum_S14__.RAST.CDS.2493

8. Formate-Tetrahydrofolate Ligase, EC 6.3.2.17
   ATP + Formate + 5,6,7,8-Tetrahydrofolate => 10-Formyltetrahydrofolate + ADP + hydrogenphosphate  (cytoplasm)
   Genes: Photobacterium_angustum_S14__.RAST.CDS.2541

9. Folylpolyglutamate Synthetase (10Fthf), EC 6.3.2.17
   10-Formyltetrahydrofolate + ATP + 4 L-glutamate => 10-formyltetrahydrofolate-[Glu](5) + ADP + 3 Water + proton + hydrogenphosphate  (cytoplasm)
   Genes: Photobacterium_angustum_S14__.RAST.CDS.2493 and Photobacterium_angustum_S14__.RAST.CDS.2493

10. formyltetrahydrofolate deformylase, EC 3.5.1.10
   10-Formyltetrahydrofolate + Water => Formate + proton + 5,6,7,8-Tetrahydrofolate  (cytoplasm)
   Genes: Photobacterium_angustum_S14__.RAST.CDS.1206

11. Methenyltetrahydrofolate Cyclohydrolase, EC 3.5.4.9
   Water + 5,10-Methenyltetrahydrofolate <=> 10-Formyltetrahydrofolate + proton  (cytoplasm)
   Genes: Photobacterium_angustum_S14__.RAST.CDS.2541 or (Photobacterium_angustum_S14__.RAST.CDS.2483 and Photobacterium_angustum_S14__.RAST.CDS.2483)

12. dihydropteroate synthase, EC 2.5.1.15
   2-Amino-4-hydroxy-6-hydroxymethyl-7,8-dihydropteridine diphosphate + 4-Aminobenzoate => Dihydropteroate + Diphosphate  (cytoplasm)
   Genes: Photobacterium_angustum_S14__.RAST.CDS.2699

13. alkaline phosphatase (Dihydroneopterin), EC 3.1.3.1
   7,8-dihydroneopterin 3-triphosphate(4-) + 3 Water => Dihydroneopterin + 2 proton + 3 hydrogenphosphate  (cytoplasm)
   Genes: Photobacterium_angustum_S14__.RAST.CDS.4030 or Photobacterium_angustum_S14__.RAST.CDS.2022

14. dihydroneopterin aldolase, EC 4.1.2.25
   Dihydroneopterin => 2-Amino-4-hydroxy-6-hydroxymethyl-7,8-dihydropteridine + glycolaldehyde  (cytoplasm)
   Genes: Photobacterium_angustum_S14__.RAST.CDS.2847

15. 2-amino-4-hydroxy-6-hydroxymethyldihydropteridine diphosphokinase, EC 2.7.6.3
   2-Amino-4-hydroxy-6-hydroxymethyl-7,8-dihydropteridine + ATP => 2-Amino-4-hydroxy-6-hydroxymethyl-7,8-dihydropteridine diphosphate + AMP + proton  (cytoplasm)
   Genes: Photobacterium_angustum_S14__.RAST.CDS.709 or Photobacterium_angustum_S14__.RAST.CDS.2846

16. 5-Formethyltetrahydrofolate Cyclo-Ligase, EC 6.3.3.2
   5-formyltetrahydrofolate(2-) + ATP => ADP + 5,10-Methenyltetrahydrofolate + hydrogenphosphate  (cytoplasm)
   Genes: Photobacterium_angustum_S14__.RAST.CDS.746

17. Methylenetetrahydrofolate Dehydrogenase (NADP), EC 1.5.1.5
   5,10-Methylenetetrahydrofolate + Nicotinamide adenine dinucleotide phosphate <=> 5,10-Methenyltetrahydrofolate + Nicotinamide adenine dinucleotide phosphate - reduced  (cytoplasm)
   Genes: Photobacterium_angustum_S14__.RAST.CDS.2483 and Photobacterium_angustum_S14__.RAST.CDS.2483

18. GTP 7, 8-8, 9-Dihydrolase, EC 3.5.4.16
   GTP + Water => Formamidopyrimidine nucleoside triphosphate  (cytoplasm)
   Genes: Photobacterium_angustum_S14__.RAST.CDS.1659

19. Formamidopyrimidine Nucleoside Triphosphate 7, 8-8, 9-Dihydrolase, EC 3.5.4.16
   Formamidopyrimidine nucleoside triphosphate + Water => 2,5-Diaminopyrimidine nucleoside triphosphate + Formate + proton  (cytoplasm)
   Genes: Photobacterium_angustum_S14__.RAST.CDS.1659

20. GTP 7, 8-8, 9-Dihydrolase, EC 3.5.4.16
   2,5-Diaminopyrimidine nucleoside triphosphate => 2,5-Diamino-6-(5-triphosphoryl-3,4-trihydroxy-2-oxopentyl)- amino-4-oxopyrimidine  (cytoplasm)
   Genes: Photobacterium_angustum_S14__.RAST.CDS.1659

21. 2-Amino-4-Hydroxy-6- (Erythro-1, 2, 3-Trihydroxypropyl) Dihydropteridine Triphosphate 7, 8-8, 9-Dihydrolase, EC 3.5.4.16
   7,8-dihydroneopterin 3-triphosphate(4-) + Water => 2,5-Diamino-6-(5-triphosphoryl-3,4-trihydroxy-2-oxopentyl)- amino-4-oxopyrimidine  (cytoplasm)
   Genes: Photobacterium_angustum_S14__.RAST.CDS.1659

Genes: Photobacterium_angustum_S14__.RAST.CDS.2277, Photobacterium_angustum_S14__.RAST.CDS.159, Photobacterium_angustum_S14__.RAST.CDS.1312, Photobacterium_angustum_S14__.RAST.CDS.1388, Photobacterium_angustum_S14__.RAST.CDS.4030, Photobacterium_angustum_S14__.RAST.CDS.2022, Photobacterium_angustum_S14__.RAST.CDS.2884, Photobacterium_angustum_S14__.RAST.CDS.2493, Photobacterium_angustum_S14__.RAST.CDS.2847, Photobacterium_angustum_S14__.RAST.CDS.2699, Photobacterium_angustum_S14__.RAST.CDS.746, Photobacterium_angustum_S14__.RAST.CDS.1206, Photobacterium_angustum_S14__.RAST.CDS.2541, Photobacterium_angustum_S14__.RAST.CDS.709, Photobacterium_angustum_S14__.RAST.CDS.2846, Photobacterium_angustum_S14__.RAST.CDS.2483, Photobacterium_angustum_S14__.RAST.CDS.1659